Organism: Triticum aestivum
Source: MapMan bin assignment (PLAZA 5.0)

SYP1-group component (32):
- LOC123105328 (syntaxin-121)
- LOC123110834 (syntaxin-132)
- LOC123091032 (syntaxin-related protein KNOLLE)
- LOC123134094 (syntaxin-124)
- LOC123141328 (syntaxin-related protein KNOLLE)
- LOC123169271 (syntaxin-124-like)
- TraesCS6A03G0350800
- LOC123119835 (syntaxin-132)
- LOC123102646 (syntaxin-132)
- LOC123154668 (syntaxin-132)
- LOC123157199 (syntaxin-132)
- LOC123044646 (syntaxin-132-like)
- LOC123113589 (syntaxin-121)
- LOC123096037 (syntaxin-related protein KNOLLE)
- LOC123162112 (syntaxin-124-like)
- LOC123107164 (syntaxin-132)
- LOC123052518 (syntaxin-132-like)
- LOC123052815 (syntaxin-132)
- LOC123041150 (putative syntaxin-131)
- LOC123115567 (syntaxin-132-like)
- LOC123141408 (syntaxin-124-like)
- LOC123136542 (syntaxin-related protein KNOLLE-like)
- LOC123188404 (syntaxin-132)
- LOC123052473 (putative syntaxin-131)
- LOC123152473 (syntaxin-124)
- TraesCS1A03G0215300
- LOC123130568 (syntaxin-124-like)
- TraesCS4B03G0146900
- LOC123114602 (syntaxin-132-like)
- LOC100682516 (syntaxin-132)
- LOC123044945 (syntaxin-132)
- LOC123086944 (syntaxin-related protein KNOLLE)

SYP2-group component (6):
LOC123060977 LOC123078049 LOC123128113 LOC123137903 LOC123145203 TraesCS7A03G0424100

SYP3-group component (3):
LOC123060461, LOC123077533, LOC123069003

SYP4-group component (3):
TraesCS4A03G1082200, LOC123149703, TraesCS7D03G0100500

SYP8-group component (3):
- LOC123189812 (syntaxin-81)
- LOC123046040 (syntaxin-81)
- LOC123053919 (syntaxin-81)

MapMan bin: Vesicle trafficking > post-Golgi trafficking > target membrane fusion > membrane fusion complexes > Qa-type SNARE components
Identifier: 22.3.5.1.1
Parent bin: Vesicle trafficking > post-Golgi trafficking > target membrane fusion > membrane fusion complexes
Child terms with annotated genes: Vesicle trafficking > post-Golgi trafficking > target membrane fusion > membrane fusion complexes > Qa-type SNARE components > SYP1-group component (32); Vesicle trafficking > post-Golgi trafficking > target membrane fusion > membrane fusion complexes > Qa-type SNARE components > SYP2-group component (6); Vesicle trafficking > post-Golgi trafficking > target membrane fusion > membrane fusion complexes > Qa-type SNARE components > SYP3-group component (3); Vesicle trafficking > post-Golgi trafficking > target membrane fusion > membrane fusion complexes > Qa-type SNARE components > SYP4-group component (3); Vesicle trafficking > post-Golgi trafficking > target membrane fusion > membrane fusion complexes > Qa-type SNARE components > SYP8-group component (3)
